Pathway: Retrograde endocannabinoid signaling - Bison bison bison (American bison)
KEGG pathway bbis04723
Organism: Bison bison bison (American bison) (Eukaryotes > Animals > Mammals > Artiodactyla)
Genes are placed on KEGG's reference pathway by orthology. The organism may not use every step.
Class: Organismal Systems > Nervous system

## Interactions and regulation (reference wiring, genes placed by orthology)
  L-Glutamate activates GRIA1 group (GRIA1, GRIA2, GRIA3, GRIA4) and GRM5/104997048 [GRM1]/105004836 [GRM1].
  GRM5/104997048 [GRM1]/105004836 [GRM1] activates GNAQ.
  GNAQ activates PLCB4 group (PLCB4, PLCB1, PLCB3, PLCB2).
  PLCB4 group activates Diacylglycerol.
  Diacylglycerol activates PRKCA/PRKCB/PRKCG.
  D-myo-Inositol 1,4,5-trisphosphate activates ITPR1/ITPR2/ITPR3.
  Calcium cation activates PRKCA/PRKCB/PRKCG.
  2-Arachidonoylglycerol activates CNR1.
  CNR1 activates GNAI3 group (GNAI3, GNAI1, GNAI2, GNAO1, GNB1, GNB2, GNB3, GNB4, GNB5, GNG2, GNG3, GNG4, GNG5, GNG7, GNG8, GNG10, GNG11, GNG12, GNG14, GNG13, GNGT1, GNGT2, 105005375 [GNG5]).
  GNAI3 group activates KCNJ3 group (KCNJ3, KCNJ6, KCNJ9, KCNJ5) and MAPK3 group (MAPK3, MAPK9, MAPK10, MAPK8, MAPK12, MAPK11, MAPK14, MAPK13, 104995620 [ERK]).
  GNAI3 group inhibits CACNA1A and ADCY1 group (ADCY1, ADCY2, ADCY3, ADCY4, ADCY5, ADCY6, ADCY7, ADCY8, ADCY9).
  Anandamide activates CNR1.
  ADCY1 group activates 3',5'-Cyclic AMP.
  3',5'-Cyclic AMP activates PRKACA/PRKACB.
  2-Arachidonoylglycerol is linked to CNR1 (relation type not given).
  CNR1 is linked to GNAI3 group (relation type not given).
  GNAI3 group is linked to ADCY1 group (relation type not given).
  ADCY1 group is linked to 3',5'-Cyclic AMP (relation type not given).
  3',5'-Cyclic AMP is linked to PRKACA/PRKACB (relation type not given).
  PRKACA/PRKACB inhibits NDUFV1 group (NDUFV1, NDUFV2, NDUFV3, NDUFA1, NDUFA2, NDUFA3, COXFA4L2, COXFA4, NDUFA5, NDUFA6, NDUFA7, NDUFA8, NDUFA9, NDUFA10, NDUFAB1, NDUFA11, NDUFA12, NDUFA13, NDUFB1, NDUFB2, NDUFB3, NDUFB4, NDUFB5, NDUFB6, NDUFB7, NDUFB8, NDUFB9, NDUFB10, NDUFS1, NDUFS2, NDUFS3, NDUFS4, NDUFS5, NDUFS6, NDUFS7, NDUFS8, NDUFC1, NDUFC2, 104992940 [NDUFV2], 105005064 [NDUFA1], 104998949 [NDUFA4]).
  Anandamide is linked to CNR1 (relation type not given).

## Genes
  MGLL (104986390): monoglyceride lipase [K01054; EC 3.1.1.23]
  PRKCA (105000525): protein kinase C alpha type [K02677; EC 2.7.11.13]
  NDUFS1 (105003689): NADH-ubiquinone oxidoreductase 75 kDa subunit, mitochondrial [K03934; EC 7.1.1.2]
  NDUFS2 (104984069): NADH dehydrogenase [ubiquinone] iron-sulfur protein 2, mitochondrial [K03935; EC 7.1.1.2]
  NDUFS3 (104990360): NADH dehydrogenase [ubiquinone] iron-sulfur protein 3, mitochondrial [K03936; EC 7.1.1.2]
  NDUFS4 (105001053): NADH dehydrogenase [ubiquinone] iron-sulfur protein 4, mitochondrial [K03937]
  NDUFS5 (105004940): NADH dehydrogenase [ubiquinone] iron-sulfur protein 5 [K03938]
  NDUFS6 (105000994): NADH dehydrogenase [ubiquinone] iron-sulfur protein 6, mitochondrial [K03939]
  NDUFS7 (104991945): NADH dehydrogenase [ubiquinone] iron-sulfur protein 7, mitochondrial [K03940; EC 7.1.1.2]
  NDUFS8 (104986948): NADH dehydrogenase [ubiquinone] iron-sulfur protein 8, mitochondrial [K03941; EC 7.1.1.2]
  NDUFV1 (104986953): NADH dehydrogenase [ubiquinone] flavoprotein 1, mitochondrial [K03942; EC 7.1.1.2]
  104992940: NADH dehydrogenase [ubiquinone] flavoprotein 2, mitochondrial [K03943; EC 7.1.1.2]
  NDUFV2 (105002486): NADH dehydrogenase [ubiquinone] flavoprotein 2, mitochondrial [K03943; EC 7.1.1.2]
  NDUFV3 (104984944): NADH dehydrogenase [ubiquinone] flavoprotein 3, mitochondrial isoform X1 [K03944]
  NDUFA1 (104994319): NADH dehydrogenase [ubiquinone] 1 alpha subcomplex subunit 1 [K03945]
  105005064: NADH dehydrogenase (ubiquinone) 1 alpha subcomplex subunit 1 [K03945]
  NDUFA2 (104996211): NADH dehydrogenase [ubiquinone] 1 alpha subcomplex subunit 2 [K03946]
  NDUFA3 (104985114): NADH dehydrogenase [ubiquinone] 1 alpha subcomplex subunit 3 [K03947]
  COXFA4L2 (104988113): NADH dehydrogenase [ubiquinone] 1 alpha subcomplex subunit 4-like 2 [K03948]
  COXFA4 (104992516): cytochrome c oxidase subunit NDUFA4 [K03948]
  104998949: NADH dehydrogenase (ubiquinone) 1 alpha subcomplex subunit 4 [K03948]
  NDUFA5 (104982372): NADH dehydrogenase [ubiquinone] 1 alpha subcomplex subunit 5 isoform X1 [K03949]
  NDUFA6 (104991249): NADH dehydrogenase [ubiquinone] 1 alpha subcomplex subunit 6 [K03950]
  NDUFA7 (104979755): NADH dehydrogenase [ubiquinone] 1 alpha subcomplex subunit 7 [K03951]
  NDUFA8 (104997333): NADH dehydrogenase [ubiquinone] 1 alpha subcomplex subunit 8 [K03952]
  NDUFA9 (104992211): NADH dehydrogenase [ubiquinone] 1 alpha subcomplex subunit 9, mitochondrial [K03953]
  NDUFA10 (104991413): NADH dehydrogenase [ubiquinone] 1 alpha subcomplex subunit 10, mitochondrial [K03954]
  NDUFAB1 (104986581): acyl carrier protein, mitochondrial [K03955]
  NDUFA11 (104979718): NADH dehydrogenase [ubiquinone] 1 alpha subcomplex subunit 11 [K03956]
  NDUFB1 (104985816): NADH dehydrogenase [ubiquinone] 1 beta subcomplex subunit 1 [K03957]
  NDUFB2 (104999382): NADH dehydrogenase [ubiquinone] 1 beta subcomplex subunit 2, mitochondrial [K03958]
  NDUFB3 (105003651): NADH dehydrogenase [ubiquinone] 1 beta subcomplex subunit 3 [K03959]
  NDUFB4 (104992487): NADH dehydrogenase [ubiquinone] 1 beta subcomplex subunit 4 [K03960]
  NDUFB5 (104999985): NADH dehydrogenase [ubiquinone] 1 beta subcomplex subunit 5, mitochondrial [K03961]
  NDUFB6 (104988316): NADH dehydrogenase [ubiquinone] 1 beta subcomplex subunit 6 [K03962]
  NDUFB7 (104999881): NADH dehydrogenase [ubiquinone] 1 beta subcomplex subunit 7 [K03963]
  NDUFB8 (105002710): NADH dehydrogenase [ubiquinone] 1 beta subcomplex subunit 8, mitochondrial isoform X1 [K03964]
  NDUFB9 (104987825): NADH dehydrogenase [ubiquinone] 1 beta subcomplex subunit 9 isoform X1 [K03965]
  NDUFB10 (104993066): NADH dehydrogenase [ubiquinone] 1 beta subcomplex subunit 10 [K03966]
  NDUFC1 (104981278): NADH dehydrogenase [ubiquinone] 1 subunit C1, mitochondrial [K03967]
  NDUFC2 (104998165): NADH dehydrogenase [ubiquinone] 1 subunit C2 [K03968]
  CNR1 (104984773): cannabinoid receptor 1 isoform X1 [K04277]
  CACNA1A (104999898): LOW QUALITY PROTEIN: voltage-dependent P/Q-type calcium channel subunit alpha-1A [K04344]
  PRKACA (104999887): cAMP-dependent protein kinase catalytic subunit alpha [K04345; EC 2.7.11.11]
  PRKACB (105003252): cAMP-dependent protein kinase catalytic subunit beta isoform X1 [K04345; EC 2.7.11.11]
  GNG12 (104996170): guanine nucleotide-binding protein G(I)/G(S)/G(O) subunit gamma-12 [K04347]
  GNG14 (104999859): guanine nucleotide-binding protein G(I)/G(S)/G(O) subunit gamma-7 [K04347]
  MAPK3 (104986748): mitogen-activated protein kinase 3 [K04371; EC 2.7.11.24]
  104995620: mitogen-activated protein kinase 1 [K04371; EC 2.7.11.24]
  MAPK9 (104981526): mitogen-activated protein kinase 9 isoform X1 [K04440; EC 2.7.11.24]
  MAPK10 (104992939): mitogen-activated protein kinase 10 isoform X1 [K04440; EC 2.7.11.24]
  MAPK8 (104998999): mitogen-activated protein kinase 8 isoform X1 [K04440; EC 2.7.11.24]
  MAPK12 (104981967): mitogen-activated protein kinase 12 [K04441; EC 2.7.11.24]
  MAPK11 (104981977): mitogen-activated protein kinase 11 [K04441; EC 2.7.11.24]
  MAPK14 (104994938): mitogen-activated protein kinase 14 isoform X1 [K04441; EC 2.7.11.24]
  MAPK13 (104994939): mitogen-activated protein kinase 13 [K04441; EC 2.7.11.24]
  GNAO1 (105004321): guanine nucleotide-binding protein G(o) subunit alpha isoform X1 [K04534]
  GNB1 (104995929): guanine nucleotide-binding protein G(I)/G(S)/G(T) subunit beta-1 [K04536]
  GNB2 (104987131): guanine nucleotide-binding protein G(I)/G(S)/G(T) subunit beta-2 [K04537]
  GNB4 (104999981): guanine nucleotide-binding protein subunit beta-4 isoform X1 [K04538]
  GNB5 (104986263): guanine nucleotide-binding protein subunit beta-5 [K04539]
  GNG3 (104998683): guanine nucleotide-binding protein G(I)/G(S)/G(O) subunit gamma-3 [K04540]
  GNG4 (105003123): guanine nucleotide-binding protein G(I)/G(S)/G(O) subunit gamma-4 [K04541]
  GNG5 (105003360): guanine nucleotide-binding protein G(I)/G(S)/G(O) subunit gamma-5 [K04542]
  105005375: guanine nucleotide-binding protein G(I)/G(S)/G(O) subunit gamma-5 [K04542]
  GNG7 (105005584): guanine nucleotide-binding protein G(I)/G(S)/G(O) subunit gamma-7 [K04543]
  GNG8 (104997725): guanine nucleotide-binding protein G(I)/G(S)/G(O) subunit gamma-8 [K04544]
  GNG10 (104991180): guanine nucleotide-binding protein G(I)/G(S)/G(O) subunit gamma-10 [K04545]
  GNG11 (104988445): guanine nucleotide-binding protein G(I)/G(S)/G(O) subunit gamma-11 [K04546]
  GNG13 (104985138): guanine nucleotide-binding protein G(I)/G(S)/G(O) subunit gamma-13 [K04547]
  GNGT1 (104988446): guanine nucleotide-binding protein G(T) subunit gamma-T1 [K04548]
  GNGT2 (104990595): guanine nucleotide-binding protein G(I)/G(S)/G(O) subunit gamma-T2 [K04549]
  104997048: metabotropic glutamate receptor 1 [K04603]
  105004836: metabotropic glutamate receptor 1 [K04603]
  GRM5 (104993807): metabotropic glutamate receptor 5 [K04604]
  GNAI3 (104981671): guanine nucleotide-binding protein G(k) subunit alpha [K04630]
  GNAI1 (104994506): guanine nucleotide-binding protein G(i) subunit alpha-1 isoform X1 [K04630]
  GNAI2 (104997186): guanine nucleotide-binding protein G(i) subunit alpha-2 [K04630]
  GNAQ (104996774): guanine nucleotide-binding protein G(q) subunit alpha isoform X1 [K04634]
  CACNA1C (104992358): voltage-dependent L-type calcium channel subunit alpha-1C [K04850]
  CACNA1D (104997112): voltage-dependent L-type calcium channel subunit alpha-1D isoform X1 [K04851]
  CACNA1S (104981877): LOW QUALITY PROTEIN: voltage-dependent L-type calcium channel subunit alpha-1S [K04857]
  ITPR1 (104991589): inositol 1,4,5-trisphosphate receptor type 1 [K04958]
  ITPR2 (105000232): inositol 1,4,5-trisphosphate receptor type 2 [K04959]
  ITPR3 (104995001): LOW QUALITY PROTEIN: inositol 1,4,5-trisphosphate receptor type 3 [K04960]
  KCNJ3 (104988635): G protein-activated inward rectifier potassium channel 1 [K04997]
  KCNJ5 (104992012): G protein-activated inward rectifier potassium channel 4 [K04999]
  KCNJ6 (104984881): G protein-activated inward rectifier potassium channel 2 [K05000]
  KCNJ9 (104993623): G protein-activated inward rectifier potassium channel 3 [K05002]
  GABRA5 (104992823): gamma-aminobutyric acid receptor subunit alpha-5 [K05175]
  GABRA6 (104999750): gamma-aminobutyric acid receptor subunit alpha-6 [K05175]
  GABRA1 (104999752): gamma-aminobutyric acid receptor subunit alpha-1 [K05175]
  GABRA2 (105002317): gamma-aminobutyric acid receptor subunit alpha-2 [K05175]
  GABRA4 (105002320): gamma-aminobutyric acid receptor subunit alpha-4 [K05175]
  GABRB3 (104992822): gamma-aminobutyric acid receptor subunit beta-3 isoform X1 [K05181]
  GABRB2 (104999749): gamma-aminobutyric acid receptor subunit beta-2 isoform X1 [K05181]
  GABRB1 (105002321): gamma-aminobutyric acid receptor subunit beta-1 [K05181]
  GABRD (104995925): gamma-aminobutyric acid receptor subunit delta [K05184]
  GABRE (104999958): gamma-aminobutyric acid receptor subunit epsilon [K05185]
  GABRG3 (104992847): gamma-aminobutyric acid receptor subunit gamma-3 [K05186]
  GABRG2 (104999753): gamma-aminobutyric acid receptor subunit gamma-2 isoform X1 [K05186]
  GABRG1 (105002316): gamma-aminobutyric acid receptor subunit gamma-1 [K05186]
  GABRP (104999093): gamma-aminobutyric acid receptor subunit pi isoform X1 [K05189]
  GABRR1 (104984777): gamma-aminobutyric acid receptor subunit rho-1 [K05190]
  GABRR2 (104984778): gamma-aminobutyric acid receptor subunit rho-2 isoform X1 [K05190]
  GABRR3 (104994729): gamma-aminobutyric acid receptor subunit rho-3 [K05190]
  GRIA1 (104980611): glutamate receptor 1 isoform X1 [K05197]
  GRIA2 (104985749): glutamate receptor 2 isoform X1 [K05198]
  GRIA3 (104980960): glutamate receptor 3 [K05199]
  GRIA4 (104999592): glutamate receptor 4 isoform X1 [K05200]
  PLCB4 (104984484): 1-phosphatidylinositol 4,5-bisphosphate phosphodiesterase beta-4 isoform X1 [K05858; EC 3.1.4.11]
  PLCB1 (104984486): 1-phosphatidylinositol 4,5-bisphosphate phosphodiesterase beta-1 [K05858; EC 3.1.4.11]
  PLCB3 (104987189): 1-phosphatidylinositol 4,5-bisphosphate phosphodiesterase beta-3 isoform X1 [K05858; EC 3.1.4.11]
  PLCB2 (104994462): 1-phosphatidylinositol 4,5-bisphosphate phosphodiesterase beta-2 [K05858; EC 3.1.4.11]
  GNB3 (104992176): guanine nucleotide-binding protein G(I)/G(S)/G(T) subunit beta-3 [K07825]
  GNG2 (104990266): guanine nucleotide-binding protein G(I)/G(S)/G(O) subunit gamma-2 [K07826]
  ADCY1 (104980414): adenylate cyclase type 1 [K08041; EC 4.6.1.1]
  ADCY2 (105001032): adenylate cyclase type 2 [K08042; EC 4.6.1.1]
  ADCY3 (104989034): adenylate cyclase type 3 [K08043; EC 4.6.1.1]
  ADCY4 (104982045): adenylate cyclase type 4 isoform X1 [K08044; EC 4.6.1.1]
  ADCY5 (104984593): adenylate cyclase type 5 [K08045; EC 4.6.1.1]
  ADCY6 (105001683): adenylate cyclase type 6 [K08046; EC 4.6.1.1]
  ADCY7 (104999563): adenylate cyclase type 7 [K08047; EC 4.6.1.1]
  ADCY8 (104991731): LOW QUALITY PROTEIN: adenylate cyclase type 8 [K08048; EC 4.6.1.1]
  ADCY9 (104988909): adenylate cyclase type 9 [K08049; EC 4.6.1.1]
  NDUFA12 (105001631): NADH dehydrogenase [ubiquinone] 1 alpha subcomplex subunit 12 [K11352]
  NDUFA13 (104993848): NADH dehydrogenase [ubiquinone] 1 alpha subcomplex subunit 13 [K11353]
  PTGS2 (104998056): prostaglandin G/H synthase 2 [K11987; EC 1.14.99.1]
  SLC17A8 (104982248): vesicular glutamate transporter 3 [K12302]
  SLC17A7 (104995655): vesicular glutamate transporter 1 [K12302]
  SLC17A6 (105001969): vesicular glutamate transporter 2 [K12302]
  ABHD6 (104997086): monoacylglycerol lipase ABHD6 [K13700; EC 3.1.1.23]
  DAGLB (104992775): sn1-specific diacylglycerol lipase beta [K13806; EC 3.1.1.116]
  DAGLA (104998730): sn1-specific diacylglycerol lipase alpha [K13806; EC 3.1.1.116]
  NAPEPLD (104994488): N-acyl-phosphatidylethanolamine-hydrolyzing phospholipase D [K13985; EC 3.1.4.54]
  SLC32A1 (104980498): vesicular inhibitory amino acid transporter [K15015]
  RIMS1 (104996882): regulating synaptic membrane exocytosis protein 1 [K15291]
  FAAH (104994366): fatty-acid amide hydrolase 1 [K15528; EC 3.5.1.99]
  104994367: vitamin D3 hydroxylase-associated protein-like [K15528; EC 3.5.1.99]
  PRKCB (104986737): protein kinase C beta type [K19662; EC 2.7.11.13]
  PRKCG (105000236): protein kinase C gamma type [K19663; EC 2.7.11.13]
